RNA polymerase - Actinocatenispora sera
KEGG pathway aser03020
Organism: Actinocatenispora sera (Prokaryotes > Bacteria > Actinomycetota > Actinocatenispora)
Derived from the reference map by orthology, which does not show that the pathway is active here.
Class: Genetic Information Processing > Transcription

## Genes
- rpoB (Asera_20980): DNA-directed RNA polymerase subunit beta [K03043; EC 2.7.7.6]
- rpoC (Asera_20990): DNA-directed RNA polymerase subunit beta' [K03046; EC 2.7.7.6]
- rpoA (Asera_21350): DNA-directed RNA polymerase subunit alpha [K03040; EC 2.7.7.6]
- rpoZ (Asera_46700): DNA-directed RNA polymerase subunit omega [K03060; EC 2.7.7.6]
